# Photosynthesis > photophosphorylation > photosystem I > PS-I complex > component PsaI

Organism: Brachypodium distachyon
Source: MapMan bin assignment (PLAZA 5.0)

Genes assigned to this bin (4):
Bradi1g39207 Bradi2g13085 Bradi2g20993 Bradi3g27328

Identifier: 1.1.4.2.9
Parent bin: Photosynthesis > photophosphorylation > photosystem I > PS-I complex
